Organism: Acinetobacter pseudolwoffii. Proteins placed by automatic annotation (unreviewed entries).

Sub-pathway: isocitrate from oxaloacetate
Step 1 of 2: citrate synthase (unknown stereospecificity) (EC 2.3.3.16); citrate (Si)-synthase (EC 2.3.3.1). Genes: F906_01853 (N9KRX1)
  oxaloacetate + acetyl-CoA + H2O = citrate + CoA + H(+) [RHEA:16845]
Step 1 of 2: citrate synthase (unknown stereospecificity) (EC 2.3.3.16); citrate (Si)-synthase (EC 2.3.3.1); 2-methylcitrate synthase (EC 2.3.3.5). Genes: F906_01327 (N9KQN6)
  oxaloacetate + acetyl-CoA + H2O = citrate + CoA + H(+) [RHEA:16845]
  propanoyl-CoA + oxaloacetate + H2O = (2S,3S)-2-methylcitrate + CoA + H(+) [RHEA:23780]
Step 2 of 2: aconitate hydratase (EC 4.2.1.3). Genes: F906_02773 (N9M3F9)
  citrate = D-threo-isocitrate [RHEA:10336]
Step 2 of 2: aconitate hydratase (EC 4.2.1.3); 2-methylisocitrate dehydratase (EC 4.2.1.99). Genes: F906_01059 (N9MAW5)
  citrate = D-threo-isocitrate [RHEA:10336]
  (2S,3R)-3-hydroxybutane-1,2,3-tricarboxylate = 2-methyl-cis-aconitate + H2O [RHEA:17941]

Sub-pathway: succinate from succinyl-CoA (ligase route)
Step 1 of 1: succinate--CoA ligase (ADP-forming) (EC 6.2.1.5); succinate--CoA ligase (GDP-forming) (EC 6.2.1.4). Genes: sucD (F906_01844, N9KS12), sucC (F906_01845, N9M8V0)
  succinate + ATP + CoA = succinyl-CoA + ADP + phosphate [RHEA:17661]
  GTP + succinate + CoA = succinyl-CoA + GDP + phosphate [RHEA:22120]

Sub-pathway: fumarate from succinate (eukaryal route)
Step 1 of 1: succinate dehydrogenase (EC 1.3.5.1). Genes: F906_01850 (N9M8V2)
  a quinone + succinate = fumarate + a quinol [RHEA:40523]

Sub-pathway: (S)-malate from fumarate
Step 1 of 1: fumarate hydratase (EC 4.2.1.2). Genes: fumC (F906_01295, N9M6B3)
  (S)-malate = fumarate + H2O [RHEA:12460]

Not placed at a step:
Other members. Genes: F906_01851 (N9M132)

Pathway: tricarboxylic acid cycle (carbohydrate metabolism) in Acinetobacter pseudolwoffii.
